A KEGG organism pathway
Organism: Halomonas binhaiensis (Prokaryotes > Bacteria > other Gammaproteobacteria > Halomonas)
Derived from the reference map by orthology, which does not show that the pathway is active here.

[Reactions]
Propenoyl-CoA <=> 3-Hydroxypropionyl-CoA. 3-Hydroxypropionyl-CoA <=> Propenoyl-CoA + H2O (R03045, EC 4.2.1.17). Catalysed by 3-hydroxyacyl-CoA dehydrogenase / enoyl-CoA hydratase / 3-hydroxybutyryl-CoA epimerase / enoyl-CoA isomerase: fadB (E4T21_05515).
3-Oxopropanoate => Acetyl-CoA. 3-Oxopropanoate + CoA + NAD+ <=> Acetyl-CoA + CO2 + NADH + H+ (R00705, EC 1.2.1.18, 1.2.1.27). Catalysed by malonate-semialdehyde dehydrogenase (acetylating) / methylmalonate-semialdehyde dehydrogenase: E4T21_16040, E4T21_19395, E4T21_20140.
3-Oxopropanoate => Acetyl-CoA. 3-Oxopropanoate + CoA + NADP+ <=> Acetyl-CoA + CO2 + NADPH + H+ (R00706, EC 1.2.1.18). Catalysed by malonate-semialdehyde dehydrogenase (acetylating) / methylmalonate-semialdehyde dehydrogenase: E4T21_16040, E4T21_19395, E4T21_20140.
3-Oxopropanoate <=> beta-Alanine. L-Alanine + 3-Oxopropanoate <=> Pyruvate + beta-Alanine (R00907, EC 2.6.1.18). Catalysed by beta-alanine--pyruvate transaminase: E4T21_20135.
beta-Alanine => Pantothenate. ATP + (R)-Pantoate + beta-Alanine <=> AMP + Diphosphate + Pantothenate (R02473, EC 6.3.2.1). Catalysed by pantoate--beta-alanine ligase: E4T21_19830.
L-Aspartate => beta-Alanine. L-Aspartate <=> beta-Alanine + CO2 (R00489, EC 4.1.1.11). Catalysed by aspartate 1-decarboxylase: E4T21_19835.
Malonyl-CoA => Acetyl-CoA. Malonyl-CoA <=> Acetyl-CoA + CO2 (R00233, EC 4.1.1.9). Catalysed by malonyl-CoA decarboxylase: E4T21_06255, E4T21_17315.
5,6-Dihydrouracil <=> 3-Ureidopropionate. 5,6-Dihydrouracil + H2O <=> 3-Ureidopropionate (R02269, EC 3.5.2.2). Catalysed by dihydropyrimidinase: hydA (E4T21_15680).
3-Ureidopropionate <=> beta-Alanine. 3-Ureidopropionate + H2O <=> beta-Alanine + CO2 + Ammonia (R00905, EC 3.5.1.6). Catalysed by beta-ureidopropionase / N-carbamoyl-L-amino-acid hydrolase: E4T21_11710, E4T21_14440, E4T21_18290.
3-Aminopropanal => beta-Alanine. 3-Aminopropanal + NAD+ + H2O <=> beta-Alanine + NADH + H+ (R00904, EC 1.2.1.3). Catalysed by aldehyde dehydrogenase (NAD+): E4T21_05150, E4T21_17460.
4-Aminobutyraldehyde => 4-Aminobutanoate. 4-Aminobutyraldehyde + NAD+ + H2O <=> 4-Aminobutanoate + NADH + H+ (R02549, EC 1.2.1.3). Catalysed by aldehyde dehydrogenase (NAD+): E4T21_05150, E4T21_17460.

Name of this pathway: beta-Alanine metabolism - Halomonas binhaiensis
KEGG pathway hbh00410
Class: Metabolism > Metabolism of other amino acids
